Pathway: FoxO signaling pathway - Bemisia tabaci (sweet potato whitefly)
KEGG pathway btab04068
Organism: Bemisia tabaci (sweet potato whitefly) (Eukaryotes > Animals > Insects > other Insecta)
Genes are placed on KEGG's reference pathway by orthology. The organism may not use every step.
Class: Environmental Information Processing > Signal transduction

The forkhead box O (FOXO) family of transcription factors regulates the expression of genes in cellular physiological events including apoptosis, cell-cycle control, glucose metabolism, oxidative stress resistance, and longevity. A central regulatory mechanism of FOXO proteins is phosphorylation by the serine-threonine kinase Akt/protein kinase B (Akt/PKB), downstream of phosphatidylinositol 3-kinase (PI3K), in response to insulin or several growth factors. Phosphorylation at three conserved residues results in the export of FOXO proteins from the nucleus to the cytoplasm, thereby decreasing expression of FOXO target genes. In contrast, the stress-activated c-Jun N-terminal kinase (JNK) and the energy sensing AMP-activated protein kinase (AMPK), upon oxidative and nutrient stress stimuli phosphorylate and activate FoxOs. Aside from PKB, JNK and AMPK, FOXOs are regulated by multiple players through several post-translational modifications, including phosphorylation, but also acetylation, methylation and ubiquitylation.

Interactions and regulation (reference wiring, genes placed by orthology)
  Key: -> activation, -| inhibition, => induced expression, =| repressed expression, --- binding, -+- dissociation, ..> indirect effect, -/- lost interaction, ... state change.
  babo -> Smox
  ADP -> Lkb1/109040514 [STK11]
  Lkb1/109040514 [STK11] -> AMPKalpha/alc; 109037412 [FOXO3] (phosphorylation)
  AMPKalpha/alc -> 109037412 [FOXO3] (phosphorylation)
  AMP -> Lkb1/109040514 [STK11]
  bsk -> 109037412 [FOXO3] (phosphorylation)
  109043023 [NLK] -| 109037412 [FOXO3] (phosphorylation)
  109042929 [HOMER] -> Pi3K92E/Pi3K21B (indirect effect)
  Pi3K92E/Pi3K21B -> Phosphatidylinositol-3,4,5-trisphosphate
  Phosphatidylinositol-3,4,5-trisphosphate -> Pdk1
  Pdk1 -> Akt; 109030344 [SGK3] (phosphorylation)
  109030344 [SGK3] -| 109037412 [FOXO3] (phosphorylation)
  Akt -| 109037412 [FOXO3] (phosphorylation)
  chico -> Pi3K92E/Pi3K21B
  Pten -| Phosphatidylinositol-3,4,5-trisphosphate (dephosphorylation)
  109033725 [P38] -> 109037412 [FOXO3] (phosphorylation)
  109042130 [CDK2] -| 109037412 [FOXO3] (phosphorylation)
  109035463 [PRMT1] -> 109037412 [FOXO3] (methylation)
  Usp7 -| 109037412 [FOXO3]
  109037412 [FOXO3] => CycB/CycB3; 109039503 [CCND2]; CycG; polo/SAK; BNIP3; Atg12; 109035081 [GABARAP]; Cat group (Cat, 109031096 [katE], 109031115 [katE], 109035082 [katE], 109036552 [katE]); Sod2; tefu; 109043550 [pckA]; 109034950 [KLF2]; 109037180 [FBXO25_32]
  Egfr -> drk
  drk -> Sos
  Sos -> Ras85D/109037435 [KRAS]
  Ras85D/109037435 [KRAS] -> Raf
  Raf -> Dsor1 (phosphorylation)
  Dsor1 -> rl (phosphorylation)
  rl -| 109037412 [FOXO3] (phosphorylation)

Genes
  Pi3K92E (109034225): LOW QUALITY PROTEIN: phosphatidylinositol 4,5-bisphosphate 3-kinase catalytic subunit delta isoform [K00922; EC 2.7.1.153]
  Pten (109039093): phosphatidylinositol 3,4,5-trisphosphate 3-phosphatase and dual-specificity protein phosphatase PTEN isoform X1 [K01110; EC 3.1.3.16, 3.1.3.48, 3.1.3.67]
  109043550: phosphoenolpyruvate carboxykinase [GTP]-like isoform X1 [K01596; EC 4.1.1.32]
  109042130: cyclin-dependent kinase 2 [K02206; EC 2.7.11.22]
  Pi3K21B (109032766): uncharacterized protein LOC109032766 [K02649]
  Sos (109044537): son of sevenless [K03099]
  109031096: LOW QUALITY PROTEIN: catalase-like [K03781; EC 1.11.1.6]
  109031115: catalase-like [K03781; EC 1.11.1.6]
  109035082: catalase-like isoform X1 [K03781; EC 1.11.1.6]
  109036552: peroxisomal catalase 1-like [K03781; EC 1.11.1.6]
  Cat (109044575): catalase [K03781; EC 1.11.1.6]
  Skp2 (109031308): F-box and leucine-rich repeat protein 1 (S-phase kinase-associated protein 2) [K03875]
  Egfr (109031082): epidermal growth factor receptor isoform X1 [K04361; EC 2.7.10.1]
  drk (109031773): protein enhancer of sevenless 2B [K04364]
  Raf (109030122): raf homolog serine/threonine-protein kinase phl [K04365; EC 2.7.11.1]
  Dsor1 (109034101): dual specificity mitogen-activated protein kinase kinase dSOR1 [K04368; EC 2.7.12.2]
  rl (109031868): mitogen-activated protein kinase 1 [K04371; EC 2.7.11.24]
  bsk (109038553): stress-activated protein kinase JNK isoform X1 [K04440; EC 2.7.11.24]
  109033725: mitogen-activated protein kinase 14B-like isoform X1 [K04441; EC 2.7.11.24]
  Akt (109033587): RAC serine/threonine-protein kinase [K04456; EC 2.7.11.1]
  109043023: serine/threonine-protein kinase NLK [K04468; EC 2.7.11.24]
  nej (109033234): CREB-binding protein isoform X1 [K04498; EC 2.3.1.48]
  109038563: LIRP-like [K04526]
  Sod2 (109032718): superoxide dismutase [Mn], mitochondrial [K04564; EC 1.15.1.1]
  babo (109044670): TGF-beta receptor type-1 isoform X1 [K04674; EC 2.7.11.30]
  tefu (109031285): serine-protein kinase ATM [K04728; EC 2.7.11.1]
  Pdk1 (109039594): 3-phosphoinositide-dependent protein kinase 1 isoform X1 [K06276; EC 2.7.11.1]
  polo (109043875): serine/threonine-protein kinase polo isoform X1 [K06631; EC 2.7.11.21]
  AMPKalpha (109032076): 5'-AMP-activated protein kinase catalytic subunit alpha-2 [K07198; EC 2.7.11.31]
  alc (109034357): 5'-AMP-activated protein kinase, regulatory beta subunit [K07199]
  Lkb1 (109036022): serine/threonine-protein kinase STK11-like [K07298; EC 2.7.11.1]
  109040514: serine/threonine-protein kinase STK11-like [K07298; EC 2.7.11.1]
  109037435: GTPase HRas [K07827]
  Ras85D (109043663): GTPase HRas-like [K07827]
  Atg12 (109033666): autophagy protein 12-like [K08336]
  109035081: gamma-aminobutyric acid receptor-associated protein [K08341]
  SAK (109034815): serine/threonine-protein kinase PLK4 isoform X1 [K08863; EC 2.7.11.21]
  109036409: fork head domain transcription factor slp2-like [K09385]
  109036442: fork head domain transcription factor slp2-like [K09385]
  109037412: forkhead box protein O isoform X1 [K09408]
  CycG (109041864): cyclin G2 [K10146]
  109039503: G1/S-specific cyclin-D2 [K10151]
  109037180: F-box protein 25/32 [K10305]
  Sirt1 (109033143): NAD-dependent protein deacetylase sirtuin-1 [K11411; EC 2.3.1.286]
  109035463: protein arginine N-methyltransferase 1 isoform X1 [K11434; EC 2.1.1.319]
  Usp7 (109041804): ubiquitin carboxyl-terminal hydrolase 7 isoform X1 [K11838; EC 3.4.19.12]
  109030344: serine/threonine-protein kinase Sgk2-like isoform X1 [K13304; EC 2.7.11.1]
  109042929: homer [K15010]
  BNIP3 (109033373): BCL2\/adenovirus E1B 19 kDa protein-interacting protein 3 isoform X1 [K15464]
  chico (109033713): insulin receptor substrate 1 [K16172]
  109034950: Krueppel-like factor 1 [K17845]
  CycB (109043966): G2/mitotic-specific cyclin-B2 [K21770]
  CycB3 (109043986): G2/mitotic-specific cyclin-B3 [K21771]
  Smox (109042301): mothers against decapentaplegic homolog 3 [K23605]
